# Biotin metabolism - Planktomarina temperata
KEGG pathway ptp00780
Organism: Planktomarina temperata (Prokaryotes > Bacteria > Alphaproteobacteria > Planktomarina)
Derived from the reference map by orthology, which does not show that the pathway is active here.
Class: Metabolism > Metabolism of cofactors and vitamins

Biotin (vitamin H or vitamin B7) is the essential cofactor of biotin-dependent carboxylases, such as pyruvate carboxylase and acetyl-CoA carboxylase. Mammals cannot synthesize biotin, while in bacteria, fungi, and plants it is synthesized from pimelate thioester through different pathways. In E. coli and many organisms, pimelate thioester is derived from malonyl-ACP. The pathway starts with the methylation to malonyl-ACP methyl ester, followed by the fatty acid chain elongation cycle to form pimeloyl-ACP methyl ester, which is then demethylated to form pimeloyl-ACP. Pimeloyl-ACP is converted to biotin through the final four steps in the biotin bicyclic ring assembly, which are conserved among biotin-producing organisms. In B. subtilis, biotin is derived from pimeloyl-ACP formed by oxidative cleavage of long-chain acyl-ACPs. Some bacteria synthesize biotin from pimeloyl-CoA derived from pimelate. Biotin is covalently attached to biotin-dependent carboxylase by biotin protein ligase, also known as holocarboxylase synthase in mammals, to form an active holocarboxylase. After degradation of the biotinylated carboxylase into biocytin, it is further degraded by biotinidase to release free biotin, which is recycled in holocarboxylase synthesis. Biotin is catabolized by beta-oxidation of the valeric acid side chain or oxidation of sulfur in the heterocyclic ring.

## Pimeloyl-ACP biosynthesis, BioC-BioH pathway, malonyl-ACP => pimeloyl-ACP (module M00572, partly present)
Step 1: Malonyl-[acyl-carrier protein] => Malonyl-[acp] methyl ester. Reaction R09543. No gene is listed for this step.
Step 2: Malonyl-[acp] methyl ester => 3-Ketoglutaryl-[acp] methyl ester. Malonyl-[acp] methyl ester + Malonyl-[acyl-carrier protein] <=> 3-Ketoglutaryl-[acp] methyl ester + CO2 + Acyl-carrier protein (R10115, EC 2.3.1.179, 2.3.1.41). Catalysed by 3-oxoacyl-[acyl-carrier-protein] synthase I: fabB (RCA23_c20160); 3-oxoacyl-[acyl-carrier-protein] synthase II: fabF2 (RCA23_c18070).
Step 3: 3-Ketoglutaryl-[acp] methyl ester => 3-Hydroxyglutaryl-[acp] methyl ester. 3-Ketoglutaryl-[acp] methyl ester + NADPH + H+ <=> 3-Hydroxyglutaryl-[acp] methyl ester + NADP+ (R10116, EC 1.1.1.100). Catalysed by 3-oxoacyl-[acyl-carrier protein] reductase: RCA23_c01280, fabG2 (RCA23_c07420), RCA23_c13770, fabG3 (RCA23_c18090).
Step 4: 3-Hydroxyglutaryl-[acp] methyl ester => Enoylglutaryl-[acp] methyl ester. 3-Hydroxyglutaryl-[acp] methyl ester <=> Enoylglutaryl-[acp] methyl ester + H2O (R10117, EC 4.2.1.59). Catalysed by 3-hydroxyacyl-[acyl-carrier-protein] dehydratase: fabZ (RCA23_c15250).
Step 5: Enoylglutaryl-[acp] methyl ester => Glutaryl-[acp] methyl ester. Enoylglutaryl-[acp] methyl ester + NADPH + H+ <=> Glutaryl-[acp] methyl ester + NADP+ (R10118, EC 1.3.1.10). Catalysed by enoyl-[acyl-carrier protein] reductase I: fabI1 (RCA23_c17170), fabI2 (RCA23_c20170).
Step 6: Glutaryl-[acp] methyl ester => 3-Ketopimeloyl-[acp] methyl ester. Glutaryl-[acp] methyl ester + Malonyl-[acyl-carrier protein] <=> 3-Ketopimeloyl-[acp] methyl ester + CO2 + Acyl-carrier protein (R10119, EC 2.3.1.179, 2.3.1.41). Catalysed by 3-oxoacyl-[acyl-carrier-protein] synthase I: fabB; 3-oxoacyl-[acyl-carrier-protein] synthase II: fabF2.
Step 7: 3-Ketopimeloyl-[acp] methyl ester => 3-Hydroxypimeloyl-[acp] methyl ester. 3-Ketopimeloyl-[acp] methyl ester + NADPH + H+ <=> 3-Hydroxypimeloyl-[acp] methyl ester + NADP+ (R10120, EC 1.1.1.100). Catalysed by 3-oxoacyl-[acyl-carrier protein] reductase: RCA23_c01280, fabG2, RCA23_c13770, fabG3.
Step 8: 3-Hydroxypimeloyl-[acp] methyl ester => Enoylpimeloyl-[acp] methyl ester. 3-Hydroxypimeloyl-[acp] methyl ester <=> Enoylpimeloyl-[acp] methyl ester + H2O (R10121, EC 4.2.1.59). Catalysed by 3-hydroxyacyl-[acyl-carrier-protein] dehydratase: fabZ.
Step 9: Enoylpimeloyl-[acp] methyl ester => Pimeloyl-[acyl-carrier protein] methyl ester. Enoylpimeloyl-[acp] methyl ester + NADPH + H+ <=> Pimeloyl-[acyl-carrier protein] methyl ester + NADP+ (R10122, EC 1.3.1.10). Catalysed by enoyl-[acyl-carrier protein] reductase I: fabI1, fabI2.
Step 10: Pimeloyl-[acyl-carrier protein] methyl ester => Pimeloyl-[acyl-carrier protein]. Reaction R09725. No gene is listed for this step.

## Further reactions
* Biotin => Biotinyl-5'-AMP. ATP + Biotin <=> Diphosphate + Biotinyl-5'-AMP (R01074, EC 6.3.4.15). Catalysed by BirA family transcriptional regulator, biotin operon repressor / biotin---[acetyl-CoA-carboxylase] ligase: RCA23_c13710.
* Biotinyl-5'-AMP => Holo-[carboxylase]. Biotinyl-5'-AMP + Apo-[carboxylase] <=> AMP + Holo-[carboxylase] (R05145, EC 6.3.4.15). Catalysed by BirA family transcriptional regulator, biotin operon repressor / biotin---[acetyl-CoA-carboxylase] ligase: RCA23_c13710.
